Organism: Bulleidia zg-1006, genome GCF_016812035.1 (Erysipelotrichia); 3 of 14 orthologous groups of one pathway present.

- GlnS, Glutamyl-tRNA synthetase (COG0008; EC 6.1.1.17): JOS54_RS03235 (WP_203245636.1, 483 aa)
  tRNA(Glu) + L-glutamate + ATP = L-glutamyl-tRNA(Glu) + AMP + diphosphate
- HemN, Coproporphyrinogen III oxidase, SAM-dependent (COG0635; EC 1.3.98.3): JOS54_RS03035 (WP_238928371.1, 364 aa)
  coproporphyrinogen III + 2 S-adenosyl-L-methionine = protoporphyrinogen IX + 2 5'-deoxyadenosine + 2 L-methionine + 2 CO2
- FldA, Protoporphyrinogen IX dehydrogenase (menaquionone) (COG0716; EC 1.3.5.3): JOS54_RS01705 (WP_203245351.1, 141 aa), JOS54_RS05250 (WP_203244573.1, 141 aa)
  protoporphyrinogen IX + 3 a quinone = protoporphyrin IX + 3 a quinol
Not found in this genome: HemA (COG0373), HemL (COG0001), HemB (COG0113), HemC (COG0181), HemD (COG1587), HemE (COG0407), HemF (COG0408), HemY (COG1232), HemJ (COG1981), HemH (COG0276), CysG2 (COG1648)

Pathway or system: Heme biosynthesis.
